Organism: Physcomitrium patens
Source: MapMan bin assignment (MapMan store resource 542)

Apocytochrome component PetA (1):
q6yxl3|cyf_phypa

Apocytochrome b component PetB (1):
q6yxn2|cyb6_phypa

Rieske iron-sulfur component PetC (2):
pp3c3_35180v3.1, pp3c8_1940v3.1

Component PetD/IV (2):
pp3c21_5670v3.1, q6yxr5|petd_phypa

Component PetG/V (1):
q6yxm1|petg_phypa

Component PetL/VI (1):
q6yxm0|petl_phypa

Component PetM/VII (2):
pp3c5_10730v3.1 pp3c6_20300v3.1

Component PetN (2):
q6yxr6|q6yxr6_phypa pp3c21_5690v3.1

Assembly (10):
pp3c10_19880v3.1, pp3c13_15400v3.1, pp3c15_16730v3.1, pp3c22_350v3.1, pp3c2_10260v3.1, pp3c2_30980v3.1, pp3c3_23340v3.1, pp3c5_23310v3.1, pp3c5_6360v3.1, pp3c7_870v3.1

MapMan bin: Photosynthesis > photophosphorylation > cytochrome b6/f complex
Identifier: 1.1.2
Parent bin: Photosynthesis > photophosphorylation
Child terms with annotated genes: Photosynthesis > photophosphorylation > cytochrome b6/f complex > apocytochrome f component PetA (1); Photosynthesis > photophosphorylation > cytochrome b6/f complex > apocytochrome b component PetB (1); Photosynthesis > photophosphorylation > cytochrome b6/f complex > Rieske iron-sulfur component PetC (2); Photosynthesis > photophosphorylation > cytochrome b6/f complex > component PetD/IV (2); Photosynthesis > photophosphorylation > cytochrome b6/f complex > component PetG/V (1); Photosynthesis > photophosphorylation > cytochrome b6/f complex > component PetL/VI (1); Photosynthesis > photophosphorylation > cytochrome b6/f complex > component PetM/VII (2); Photosynthesis > photophosphorylation > cytochrome b6/f complex > component PetN (2); Photosynthesis > photophosphorylation > cytochrome b6/f complex > assembly (10)
